Pentose phosphate pathway in Psychroflexus halocasei

Class: Carbohydrate degradation. Proteins placed by automatic annotation (unreviewed entries).

Sub-pathway: D-glyceraldehyde 3-phosphate and beta-D-fructose 6-phosphate from D-ribose 5-phosphate and D-xylulose 5-phosphate (non-oxidative stage)
Step 2 of 3: transaldolase (EC 2.2.1.2). Genes: tal (SAMN05421540_10322, A0A1H3Y352)
  D-sedoheptulose 7-phosphate + D-glyceraldehyde 3-phosphate = D-erythrose 4-phosphate + beta-D-fructose 6-phosphate [RHEA:17053]
